# Lysine biosynthesis - Mycolicibacterium thermoresistibile
KEGG pathway mthn00300
Organism: Mycolicibacterium thermoresistibile (Prokaryotes > Bacteria > Actinomycetota > Mycolicibacterium)
Derived from the reference map by orthology, which does not show that the pathway is active here.
Class: Metabolism > Amino acid metabolism

Lysine biosynthesis, succinyl-DAP pathway, aspartate => lysine (module M00016, complete in this genome)
(1) L-Aspartate => 4-Phospho-L-aspartate. ATP + L-Aspartate <=> ADP + 4-Phospho-L-aspartate (R00480, EC 2.7.2.4). Catalysed by aspartate kinase: lysC (4412656_04317).
(2) 4-Phospho-L-aspartate => L-Aspartate 4-semialdehyde. L-Aspartate 4-semialdehyde + Orthophosphate + NADP+ <=> 4-Phospho-L-aspartate + NADPH + H+ (R02291, EC 1.2.1.11). Catalysed by aspartate-semialdehyde dehydrogenase: asd (4412656_04316).
(3) L-Aspartate 4-semialdehyde => (2S,4S)-4-Hydroxy-2,3,4,5-tetrahydrodipicolinate. L-Aspartate 4-semialdehyde + Pyruvate <=> (2S,4S)-4-Hydroxy-2,3,4,5-tetrahydrodipicolinate + H2O (R10147, EC 4.3.3.7). Catalysed by 4-hydroxy-tetrahydrodipicolinate synthase: dapA_1 (4412656_01429), dapA_2 (4412656_02783).
(4) (2S,4S)-4-Hydroxy-2,3,4,5-tetrahydrodipicolinate => 2,3,4,5-Tetrahydrodipicolinate. 2,3,4,5-Tetrahydrodipicolinate + NAD+ + H2O <=> (2S,4S)-4-Hydroxy-2,3,4,5-tetrahydrodipicolinate + NADH + H+ (R04198, EC 1.17.1.8). Catalysed by 4-hydroxy-tetrahydrodipicolinate reductase: 4412656_00371, dapB (4412656_01719). Alternatively: 2,3,4,5-Tetrahydrodipicolinate + NADP+ + H2O <=> (2S,4S)-4-Hydroxy-2,3,4,5-tetrahydrodipicolinate + NADPH + H+ (R04199, EC 1.17.1.8). Catalysed by 4-hydroxy-tetrahydrodipicolinate reductase: 4412656_00371, dapB.
(5) 2,3,4,5-Tetrahydrodipicolinate => N-Succinyl-2-L-amino-6-oxoheptanedioate. Succinyl-CoA + 2,3,4,5-Tetrahydrodipicolinate + H2O <=> CoA + N-Succinyl-2-L-amino-6-oxoheptanedioate (R04365, EC 2.3.1.117). Catalysed by 2,3,4,5-tetrahydropyridine-2,6-dicarboxylate N-succinyltransferase: dapD (4412656_03399).
(6) N-Succinyl-2-L-amino-6-oxoheptanedioate <=> N-Succinyl-LL-2,6-diaminoheptanedioate. N-Succinyl-LL-2,6-diaminoheptanedioate + 2-Oxoglutarate <=> N-Succinyl-2-L-amino-6-oxoheptanedioate + L-Glutamate (R04475, EC 2.6.1.17). Catalysed by acetylornithine/N-succinyldiaminopimelate aminotransferase: argD (4412656_02101); N-succinyldiaminopimelate aminotransferase: dapC (4412656_03896).
(7) N-Succinyl-LL-2,6-diaminoheptanedioate => LL-2,6-Diaminoheptanedioate. N-Succinyl-LL-2,6-diaminoheptanedioate + H2O <=> Succinate + LL-2,6-Diaminoheptanedioate (R02734, EC 3.5.1.18). Catalysed by succinyl-diaminopimelate desuccinylase: dapE_3 (4412656_03398).
(8) LL-2,6-Diaminoheptanedioate <=> meso-2,6-Diaminoheptanedioate (R02735, EC 5.1.1.7). Catalysed by diaminopimelate epimerase: dapF (4412656_02741).
(9) meso-2,6-Diaminoheptanedioate => L-Lysine. meso-2,6-Diaminoheptanedioate <=> L-Lysine + CO2 (R00451, EC 4.1.1.20). Catalysed by diaminopimelate decarboxylase: lysA (4412656_03187).

Further reactions
meso-2,6-Diaminoheptanedioate => UDP-N-acetylmuramoyl-L-alanyl-gamma-D-glutamyl-meso-2,6-diaminopimelate. ATP + UDP-N-acetylmuramoyl-L-alanyl-D-glutamate + meso-2,6-Diaminoheptanedioate <=> ADP + Orthophosphate + UDP-N-acetylmuramoyl-L-alanyl-gamma-D-glutamyl-meso-2,6-diaminopimelate (R02788, EC 6.3.2.13). Catalysed by UDP-N-acetylmuramoyl-L-alanyl-D-glutamate--2,6-diaminopimelate ligase: murE (4412656_01879).
UDP-N-acetylmuramoyl-L-alanyl-gamma-D-glutamyl-meso-2,6-diaminopimelate => UDP-N-acetylmuramoyl-L-alanyl-D-glutamyl-6-carboxy-L-lysyl-D-alanyl-D-alanine. ATP + UDP-N-acetylmuramoyl-L-alanyl-gamma-D-glutamyl-meso-2,6-diaminopimelate + D-Alanyl-D-alanine <=> ADP + Orthophosphate + UDP-N-acetylmuramoyl-L-alanyl-D-glutamyl-6-carboxy-L-lysyl-D-alanyl-D-alanine (R04617, EC 6.3.2.10). Catalysed by UDP-N-acetylmuramoyl-tripeptide--D-alanyl-D-alanine ligase: murF (4412656_01880).
L-Homoserine <=> L-Aspartate 4-semialdehyde. L-Homoserine + NAD+ <=> L-Aspartate 4-semialdehyde + NADH + H+ (R01773, EC 1.1.1.3). Catalysed by homoserine dehydrogenase: hom (4412656_03186).
L-Homoserine <=> L-Aspartate 4-semialdehyde. L-Homoserine + NADP+ <=> L-Aspartate 4-semialdehyde + NADPH + H+ (R01775, EC 1.1.1.3). Catalysed by homoserine dehydrogenase: hom.

Compounds on the reference map, across all species
Acetyl-CoA; 2-Oxoglutarate; L-Lysine; L-Aspartate; L-Homoserine; 2-Oxoadipate; L-Aspartate 4-semialdehyde; N6-(L-1,3-Dicarboxypropyl)-L-lysine; LL-2,6-Diaminoheptanedioate; meso-2,6-Diaminoheptanedioate; L-2-Aminoadipate; (R)-2-Hydroxybutane-1,2,4-tricarboxylate; 4-Phospho-L-aspartate; L-2-Amino-6-oxoheptanedioate; 2,3,4,5-Tetrahydrodipicolinate; (Z)-But-1-ene-1,2,4-tricarboxylate; L-2-Aminoadipate 6-semialdehyde; N6-Acetyl-LL-2,6-diaminoheptanedioate; N-Succinyl-LL-2,6-diaminoheptanedioate; N-Succinyl-2-L-amino-6-oxoheptanedioate; UDP-N-acetylmuramoyl-L-alanyl-gamma-D-glutamyl-meso-2,6-diaminopimelate; UDP-N-acetylmuramoyl-L-alanyl-D-glutamyl-6-carboxy-L-lysyl-D-alanyl-D-alanine; alpha-Aminoadipoyl-S-acyl enzyme; N-Acetyl-L-2-amino-6-oxopimelate; L-2-Aminoadipate adenylate; Homoisocitrate; L-Pyrrolysine; LysW-gamma-L-alpha-aminoadipate; LysW-gamma-L-alpha-aminoadipyl 6-phosphate; LysW-gamma-L-alpha-aminoadipate 6-semialdehyde; LysW-gamma-L-lysine; (2S,4S)-4-Hydroxy-2,3,4,5-tetrahydrodipicolinate; (2R,3R)-3-Methylornithine; (2R,3R)-3-Methylornithinyl-N6-lysine; (2R,3R)-3-Methylglutamyl-5-semialdehyde-N6-lysine

Modules complete in this genome
Lysine biosynthesis, succinyl-DAP pathway, aspartate => lysine (M00016)

Related pathways
Glycolysis / Gluconeogenesis; Citrate cycle (TCA cycle); Alanine, aspartate and glutamate metabolism; Glycine, serine and threonine metabolism; Lysine degradation; Peptidoglycan biosynthesis; Pyruvate metabolism
